Organism: Coprinellus micaceus. Proteins placed by automatic annotation (unreviewed entries).

Other members. Genes: FA13DRAFT_1728185 (A0A4Y7TN50)

Pathway: 7,8-dihydroneopterin triphosphate biosynthesis (cofactor biosynthesis) in Coprinellus micaceus.
